# Chromatin organisation > nucleosome remodeling > CHD chromatin remodeling activities

Organism: Pisum sativum
Source: MapMan bin assignment (PLAZA 5.0)

Chromatin organisation > nucleosome remodeling > CHD chromatin remodeling activities > CHD1-type chromatin remodeling factor (CHR5) (3):
- Psat2g019640
- Psat2g047240
- Psat5g195080

Chromatin organisation > nucleosome remodeling > CHD chromatin remodeling activities > CHD3-type chromatin remodeling factor (PKL/PKR) (3):
Psat5g031880 Psat6g027200 Psat7g089160

Identifier: 12.4.7
Parent bin: Chromatin organisation > nucleosome remodeling
Child terms with annotated genes: Chromatin organisation > nucleosome remodeling > CHD chromatin remodeling activities > CHD1-type chromatin remodeling factor (CHR5) (3); Chromatin organisation > nucleosome remodeling > CHD chromatin remodeling activities > CHD3-type chromatin remodeling factor (PKL/PKR) (3)
